Pathway: Quorum sensing - Caldicellulosiruptor changbaiensis
KEGG pathway ccha02024
Organism: Caldicellulosiruptor changbaiensis (Prokaryotes > Bacteria > other Bacillota > Caldicellulosiruptor)
Derived from the reference map by orthology, which does not show that the pathway is active here.
Class: Cellular Processes > Cellular community - prokaryotes

## Genes
* ELD05_05930: RNA chaperone Hfq [K03666]
* ELD05_04945: anthranilate synthase component I family protein [K01657; EC 4.1.3.27]
* ELD05_04950: aminodeoxychorismate/anthranilate synthase component II [K01658; EC 4.1.3.27]
* ELD05_02945: response regulator [K07667]
* ELD05_06515: ABC transporter substrate-binding protein [K01999]
* ELD05_12205: ABC transporter substrate-binding protein [K01999]
* ELD05_12240: ABC transporter substrate-binding protein [K01999]
* ELD05_13055: ABC transporter substrate-binding protein [K01999]
* ELD05_06520: branched-chain amino acid ABC transporter permease [K01997]
* ELD05_12200: branched-chain amino acid ABC transporter permease [K01997]
* ELD05_06525: branched-chain amino acid ABC transporter permease [K01998]
* ELD05_12195: branched-chain amino acid ABC transporter permease [K01998]
* ELD05_06530: ABC transporter ATP-binding protein [K01995]
* ELD05_12190: ABC transporter ATP-binding protein [K01995]
* ELD05_06535: ABC transporter ATP-binding protein [K01996]
* ELD05_12185: ABC transporter ATP-binding protein [K01996]
* ELD05_09465: 1,4-beta-glucanase [K01218; EC 3.2.1.78]
* ELD05_11640: beta-mannosidase [K01218; EC 3.2.1.78]
* ribD (ELD05_10895): bifunctional diaminohydroxyphosphoribosylaminopyrimidine deaminase/5-amino-6-(5-phosphoribosylamino)uracil reductase RibD [K11752; EC 3.5.4.26, 1.1.1.193]
* ELD05_09685: peptide ABC transporter substrate-binding protein [K15580]
* ELD05_09705: ABC transporter permease [K15581]
* ELD05_09700: ABC transporter permease [K15582]
* ELD05_09695: ABC transporter ATP-binding protein [K15583]
* ELD05_09690: dipeptide ABC transporter ATP-binding protein [K10823]
* ELD05_06425: peptidase domain-containing ABC transporter [K20344]
* ELD05_06430: HlyD family efflux transporter periplasmic adaptor subunit [K20345]
* ELD05_01320: ABC transporter permease [K02033]
* ELD05_01325: ABC transporter permease [K02034]
* ELD05_01330: ABC transporter ATP-binding protein [K02031]
* ELD05_13860: YidC/Oxa1 family membrane protein insertase [K03217]
* secE (ELD05_05040): preprotein translocase subunit SecE [K03073]
* secG (ELD05_03595): preprotein translocase subunit SecG [K03075]
* secY (ELD05_04750): preprotein translocase subunit SecY [K03076]
* yajC (ELD05_01375): preprotein translocase subunit YajC [K03210]
* secA (ELD05_03640): preprotein translocase subunit SecA [K03070; EC 7.4.2.8]
* ftsY (ELD05_08335): signal recognition particle-docking protein FtsY [K03110]
* ELD05_05350: signal recognition particle protein [K03106; EC 3.6.5.4]
* spo0A (ELD05_06795): sporulation transcription factor Spo0A [K07699]
